# Nherf2
Organism: Rattus norvegicus (translated from human by orthology)
Evidence: text mining, prediction, high-throughput screens or automatic expansion of pathway diagrams; not curated as such by hand
Identifier: A0A8I5ZPM4

Text-mined or predicted regulation:
1. A0A8I6APA0 induces transcription of Nherf2 [ExTRI; PMID 24771346]
2. Esr1 induces transcription of Nherf2 [ExTRI, PAZAR, DoRothEA confidence D; PMID 24771346]
3. Tp63 (Tumor protein 63) induces transcription of Nherf2 [ExTRI; PMID 9032395]
4. Transcription factors without a cited paper, each regulates transcription of Nherf2: A0A8I5ZMQ8, Ets1, Foxa1, Gata3, Hnf4a, Tfap2c [PAZAR, DoRothEA confidence D]; A6I0N3, Esr2, Etv4, Kdm5b, Maz, Mbd3, Zbtb7a, Znf740 [ReMap, DoRothEA confidence D]; Egr1 [PAZAR, ReMap, DoRothEA confidence B]